A KEGG organism pathway
Organism: Glycine soja (wild soybean) (Eukaryotes > Plants > Eudicots > Pea family)
Genes are placed on KEGG's reference pathway by orthology. The organism may not use every step.

[Reaction sequence 1]
(1) L-Glutamate => 4-Aminobutanoate. L-Glutamate <=> 4-Aminobutanoate + CO2 (R00261, EC 4.1.1.15). Catalysed by glutamate decarboxylase: 114368724, 114382583, 114384284, 114390426, 114395982, 114397815, 114423383, 114423902, 114424358.
(2) 4-Aminobutanoate <=> Succinate semialdehyde. 4-Aminobutanoate + Pyruvate <=> Succinate semialdehyde + L-Alanine (R10178, EC 2.6.1.96). Catalysed by 4-aminobutyrate---pyruvate transaminase: 114375970, 114380371.
(3) Succinate semialdehyde => Succinate. Succinate semialdehyde + NAD+ + H2O <=> Succinate + NADH + H+ (R00713, EC 1.2.1.24). Catalysed by succinate-semialdehyde dehydrogenase, mitochondrial: 114388228, 114422062.

[Reaction sequence 2 (genes listed for only part of it)]
(1) Acetyl-CoA <=> Acetoacetyl-CoA. 2 Acetyl-CoA <=> CoA + Acetoacetyl-CoA (R00238, EC 2.3.1.9). Catalysed by acetyl-CoA C-acetyltransferase: 114385080, 114392730, 114403775, 114420245.
(2) Acetoacetyl-CoA + Acetyl-CoA => (S)-3-Hydroxy-3-methylglutaryl-CoA. (S)-3-Hydroxy-3-methylglutaryl-CoA + CoA <=> Acetyl-CoA + H2O + Acetoacetyl-CoA (R01978, EC 2.3.3.10). Catalysed by hydroxymethylglutaryl-CoA synthase: 114366882, 114376989, 114390969, 114394020, 114424320.
(3) (S)-3-Hydroxy-3-methylglutaryl-CoA => Acetoacetate + Acetyl-CoA. (S)-3-Hydroxy-3-methylglutaryl-CoA <=> Acetyl-CoA + Acetoacetate (R01360, EC 4.1.3.4). Catalysed by hydroxymethylglutaryl-CoA lyase: 114383583, 114400644, 114401139, 114403321, 114419901.
(4) Acetoacetate <=> (R)-3-Hydroxybutanoate. Reaction R01361. No gene is listed for this step.
(5) From the product of step 3: Acetoacetate => Acetone. Reaction R01366. No gene is listed for this step.

[Further reactions]
* Pyruvate => (S)-2-Acetolactate. (S)-2-Acetolactate + CO2 <=> 2 Pyruvate (R00226, EC 2.2.1.6). Catalysed by acetolactate synthase I/II/III large subunit: 114374889, 114387972, 114409949, 114416161; acetolactate synthase I/III small subunit: 114413016, 114421781.
* Butanoic acid => Butanoyl-CoA. ATP + Butanoic acid + CoA <=> AMP + Diphosphate + Butanoyl-CoA (R01176, EC 6.2.1.2). Catalysed by acetate/butyrate---CoA ligase: 114367524, 114393522, 114419987.
* Crotonoyl-CoA <=> (S)-3-Hydroxybutanoyl-CoA. (S)-3-Hydroxybutanoyl-CoA <=> Crotonoyl-CoA + H2O (R03026, EC 4.2.1.17). Catalysed by enoyl-CoA hydratase: 114419959.
* (S)-3-Hydroxybutanoyl-CoA <=> Acetoacetyl-CoA. (S)-3-Hydroxybutanoyl-CoA + NADP+ <=> Acetoacetyl-CoA + NADPH + H+ (R01976, EC 1.1.1.157). Catalysed by 3-hydroxybutyryl-CoA dehydrogenase: 114416939.
* 2-Oxoglutarate => 2-Hydroxyglutarate. 2-Hydroxyglutarate + FAD <=> 2-Oxoglutarate + FADH2 (R03534, EC 1.1.99.2). Catalysed by 2-hydroxyglutarate dehydrogenase: 114412325.
* 4-Hydroxybutanoic acid <=> Succinate semialdehyde. 4-Hydroxybutanoic acid + NADP+ <=> Succinate semialdehyde + H+ + NADPH (R09281, EC 1.1.1.-). Catalysed by glyoxylate/succinic semialdehyde reductase: 114377558, 114389056, 114418344.

[Compounds on the reference map, across all species]
Pyruvate; Acetyl-CoA; L-Glutamate; 2-Oxoglutarate; Succinate; Succinyl-CoA; Fumarate; Methanol; Butanoyl-CoA; Acetoacetate; Acetone; Succinate semialdehyde; Butanoic acid; Acetoacetyl-CoA; 4-Aminobutanoate; (S)-3-Hydroxy-3-methylglutaryl-CoA; (R)-Malate; Diacetyl; (R)-Acetoin; Crotonoyl-CoA; 4-Hydroxybutanoic acid; (R)-3-Hydroxybutanoate; (S)-3-Hydroxybutanoyl-CoA; Maleic acid; Butanal; (S)-Acetoin; Propan-2-ol; Vinylacetyl-CoA; Glutaconyl-1-CoA; Butanoylphosphate; 2-Hydroxyglutarate; (R,R)-Butane-2,3-diol; (S,S)-Butane-2,3-diol; 2-Hydroxyglutaryl-CoA; (R)-3-Hydroxybutanoyl-CoA; (R)-3-((R)-3-Hydroxybutanoyloxy)butanoate; (S)-2-Acetolactate; 1-Butanol; Poly-beta-hydroxybutyrate; 3-Butynoate; 3-Butyn-1-al; 3-Butyn-1-ol; 4-Hydroxybutyryl-CoA; Methyl acetate; meso-2,3-Butanediol; Propane; Butane

This pathway is Butanoate metabolism - Glycine soja (wild soybean).
KEGG pathway gsj00650
Class: Metabolism > Carbohydrate metabolism

[Modules complete in this genome]
* GABA (gamma-Aminobutyrate) shunt (M00027)

[Related pathways]
* Glycolysis / Gluconeogenesis; Citrate cycle (TCA cycle); Alanine, aspartate and glutamate metabolism; Arginine and proline metabolism; Pyruvate metabolism; Vitamin B6 metabolism
